Organism: Avicennia marina
Source: MapMan bin assignment (PLAZA 5.0)

Genes assigned to this bin (1):
- MSTRG.1145

MapMan bin: Cellular respiration > oxidative phosphorylation > NADH dehydrogenase complex > assembly > assembly factor (CIAF1)
Identifier: 2.4.1.5.1
Parent bin: Cellular respiration > oxidative phosphorylation > NADH dehydrogenase complex > assembly
